Pathway: Sulfur relay system - Francisella cf. novicida Fx1
KEGG pathway fcf04122
Organism: Francisella cf. novicida Fx1 (Prokaryotes > Bacteria > other Gammaproteobacteria > Francisella)
The steps and any description are KEGG's general ones. This genome's genes are matched to them by orthology.
Class: Genetic Information Processing > Folding, sorting and degradation

Ubiquitin and ubiquitin-like proteins (Ubls) are signalling messengers that control many cellular functions, such as cell proliferation, apoptosis, and DNA repair. It is suggested that Ub-protein modification evolved from prokaryotic sulfurtransfer systems. Molybdenum cofactor (Moco) and thiamin are sulfur-containing cofactors whose biosynthesis includes a key sulfur transfer step that uses unique sulfur carrier proteins, MoaD and ThiS. Ubiquitin, MoaD, and ThiS are all structurally related proteins whose C-termini are activated through adenylation by homologous E1-like enzymes. s2T biosynthesis may share similar chemistry with Moco and thiamin synthesis. In Saccharomyces cerevisiae, Urm1 and Uba4 function as part of a ubl protein conjugation system, though they have sequence homology to bacterial sulfur-transfer enzymes and the ability to function in sulfur transfer.

## Interactions and regulation (reference wiring, genes placed by orthology)
- Key: -> activation, -| inhibition, => induced expression, =| repressed expression, --- binding, -+- dissociation, ..> indirect effect, -/- lost interaction, ... state change.
- FNFX1_1287 [iscS] -> FNFX1_0112 [TST]
- FNFX1_0538 [tusE] -> FNFX1_0100 [mnmA] (binding/association)

## Genes
- FNFX1_1287: Cysteine desulfurase [K04487; EC 2.8.1.7]
- FNFX1_0112: Rhodanese-like domain protein [K01011; EC 2.8.1.1, 2.8.1.2]
- FNFX1_0538: tRNA 2-thiouridine synthesizing protein E [K11179; EC 2.8.1.-]
- FNFX1_0100: tRNA(5-methylaminomethyl-2-thiouridylate) methyltransferase [K00566; EC 2.8.1.13]
